Pyrroloquinoline quinone biosynthesis in Mixta theicola

Class: Cofactor biosynthesis. Proteins placed by automatic annotation (unreviewed entries).

Member: pyrroloquinoline-quinone synthase (EC 1.3.3.11). Genes: pqqC (COO59_09790, A0A2K1Q9S7)
  6-(2-amino-2-carboxyethyl)-7,8-dioxo-1,2,3,4,7,8-hexahydroquinoline-2,4-dicarboxylate + 3 O2 = pyrroloquinoline quinone + 2 H2O2 + 2 H2O + H(+) [RHEA:10692]
Member: PqqA peptide cyclase (EC 1.21.98.4). Genes: pqqE (COO59_09800, A0A2K1Q9S0)
  [PQQ precursor protein] + S-adenosyl-L-methionine = E-Y cross-linked-[PQQ precursor protein] + 5'-deoxyadenosine + L-methionine + H(+) [RHEA:56836]
Other members. Genes: pqqD (COO59_09795, A0A2K1Q9R7), pqqF (COO59_09805, A0A2K1Q9S9), pqqB (COO59_09785, A0A2K1Q9T4), pqqA (COO59_09780, A0A2K1QA78)
